Inflorescence development

Organism: Aegilops umbellulata
Source: Plant Reactome R-AUM-8934088; GO: inflorescence development (GO:0010229)

Inferred computationally, by protein orthology, from the curated rice pathway; names of forms and residue numbers follow that pathway's proteins.

Parent pathway: Reproductive structure development
Contains the pathways:
- Long day regulated expression of florigens
- Short day regulated expression of florigens
- Transition from vegetative to reproductive shoot apical meristem

Genes (sub-pathways included) (35): AeUmb.TA1851.r1.1UG0019650, AeUmb.TA1851.r1.1UG0019660, AeUmb.TA1851.r1.2UG0012670, AeUmb.TA1851.r1.2UG0022180, AeUmb.TA1851.r1.2UG0030010, AeUmb.TA1851.r1.2UG0037200, AeUmb.TA1851.r1.2UG0044420, AeUmb.TA1851.r1.3UG0000910, AeUmb.TA1851.r1.3UG0015080, AeUmb.TA1851.r1.3UG0032600, AeUmb.TA1851.r1.3UG0032730, AeUmb.TA1851.r1.3UG0032740, AeUmb.TA1851.r1.3UG0032750, AeUmb.TA1851.r1.4UG0013050, AeUmb.TA1851.r1.4UG0020030, AeUmb.TA1851.r1.4UG0030010, AeUmb.TA1851.r1.4UG0039770, AeUmb.TA1851.r1.4UG0042480, AeUmb.TA1851.r1.5UG0010570, AeUmb.TA1851.r1.5UG0017340, AeUmb.TA1851.r1.5UG0017420, AeUmb.TA1851.r1.5UG0018840, AeUmb.TA1851.r1.5UG0033590, AeUmb.TA1851.r1.5UG0039240, AeUmb.TA1851.r1.5UG0040080, AeUmb.TA1851.r1.5UG0047130, AeUmb.TA1851.r1.5UG0050990, AeUmb.TA1851.r1.5UG0051420, AeUmb.TA1851.r1.6UG0011220, AeUmb.TA1851.r1.6UG0017210, AeUmb.TA1851.r1.6UG0042580, AeUmb.TA1851.r1.7UG0012800, AeUmb.TA1851.r1.7UG0025090, AeUmb.TA1851.r1.7UG0031440, AeUmb.TA1851.r1.7UG0036030